Organism: Lactuca sativa
Source: MapMan bin assignment (PLAZA 5.0)

Genes assigned to this bin (1):
- Lsat_1_v5_gn_4_60101

MapMan bin: Nucleotide metabolism > purines > GMP biosynthesis > AMP deaminase activities > N6-methylated-AMP deaminase (MAPDA/ADAL)
Identifier: 6.1.2.1.2
Parent bin: Nucleotide metabolism > purines > GMP biosynthesis > AMP deaminase activities
